One subsystem of Dekkera_bruxellensis (Yeast-Species-GEMs, models), a genome-scale metabolic model of Brettanomyces bruxellensis: 52 reactions and 32 genes.

1. 2-oxo-4-methyl-3-carboxypentanoate decarboxylation, EC 2.6.1.42
   (2S)-2-isopropyl-3-oxosuccinate + H+ => 4-methyl-2-oxopentanoate + carbon dioxide  (mitochondrion)
   Genes: A0A3F2Y400_DEKBR

2. leucine transaminase, EC 2.6.1.42
   2-oxoglutarate + L-leucine <=> 4-methyl-2-oxopentanoate + L-glutamate  (mitochondrion)
   Genes: A0A3F2Y400_DEKBR

3. acteylornithine transaminase, EC 2.6.1.11
   2-acetamido-5-oxopentanoate + L-glutamate => 2-oxoglutarate + N(2)-acetyl-L-ornithine  (mitochondrion)
   Genes: A0A3F2Y696_DEKBR

4. isoleucine transaminase, EC 2.6.1.42
   2-oxoglutarate + L-isoleucine <=> (S)-3-methyl-2-oxopentanoate + L-glutamate  (mitochondrion)
   Genes: A0A3F2Y400_DEKBR

5. aspartate transaminase, EC 2.6.1.1
   L-glutamate + oxaloacetate => 2-oxoglutarate + L-aspartate  (mitochondrion)
   Genes: A0A3F2XY64_DEKBR

6. L-alanine transaminase, EC 2.6.1.2
   2-oxoglutarate + L-alanine <=> L-glutamate + pyruvate  (mitochondrion)
   Genes: A0A3F2Y8C3_DEKBR

7. N-acteylglutamate synthase, EC 2.3.1.1, 2.3.1.35
   acetyl-CoA + L-glutamate <=> coenzyme A + H+ + N-acetyl-L-glutamate  (mitochondrion)
   Genes: A0A3F2Y298_DEKBR

8. acetylglutamate kinase, EC 1.2.1.38, 2.7.2.8
   ATP + N-acetyl-L-glutamate => ADP + N-acetyl-L-gamma-glutamyl phosphate  (mitochondrion)
   Genes: Dekkera_bruxellensis@Seq_1919

9. N-acetyl-g-glutamyl-phosphate reductase, EC 1.2.1.38, 2.7.2.8
   H+ + N-acetyl-L-gamma-glutamyl phosphate + NADPH => 2-acetamido-5-oxopentanoate + NADP(+) + phosphate  (mitochondrion)
   Genes: Dekkera_bruxellensis@Seq_1919

10. isocitrate dehydrogenase, EC 1.1.1.42
   isocitrate + NADP(+) => 2-oxoglutarate + carbon dioxide + NADPH  (mitochondrion)
   Genes: A0A3F2Y9Z0_DEKBR or A0A3F2Y1S0_DEKBR

11. L-erythro-4-hydroxyglutamate:2-oxoglutarate aminotransferase, EC 2.6.1.1
   2-oxoglutarate + erythro-4-hydroxy-L-glutamic acid => 4-hydroxy-2-oxoglutarate + L-glutamate  (mitochondrion)
   Genes: A0A3F2XY64_DEKBR

12. valine transaminase, mitochondiral, EC 2.6.1.42
   2-oxoglutarate + L-valine <=> 3-methyl-2-oxobutanoate + L-glutamate  (mitochondrion)
   Genes: A0A3F2Y400_DEKBR

13. 2-isopropylmalate synthase, EC 2.3.3.13
   3-methyl-2-oxobutanoate + acetyl-CoA + H2O => 2-isopropylmalate + coenzyme A + H+  (mitochondrion)
   Genes: A0A3F2Y4B0_DEKBR or A0A3F2Y743_DEKBR

14. homocitrate synthase, EC 2.3.3.14
   2-oxoglutarate + acetyl-CoA + H2O => coenzyme A + H+ + homocitrate  (mitochondrion)
   Genes: A0A3F2XX03_DEKBR or A0A3F2Y8A6_DEKBR

15. 2-methylcitrate dehydratase, EC 4.2.1.36
   homocitrate <=> but-1-ene-1,2,4-tricarboxylic acid + H2O  (mitochondrion)
   Genes: A0A3F2Y083_DEKBR or A0A3F2Y9C9_DEKBR

16. homoacontinate hydratase, EC 4.2.1.36
   but-1-ene-1,2,4-tricarboxylic acid + H2O <=> homoisocitrate  (mitochondrion)
   Genes: A0A3F2Y5B3_DEKBR or A0A3F2Y083_DEKBR or A0A3F2XZP1_DEKBR or A0A3F2Y9C9_DEKBR

17. homoisocitrate dehydrogenase, EC 1.1.1.87
   homoisocitrate + NAD => 2-oxoadipic acid + carbon dioxide + H+ + NADH  (mitochondrion)
   Genes: A0A3F2XZK5_DEKBR

18. 2-aceto-2-hydroxybutanoate synthase, EC 2.2.1.6
   2-oxobutanoate + H+ + pyruvate => (S)-2-acetyl-2-hydroxybutanoate + carbon dioxide  (mitochondrion)
   Genes: (A0A3F2XZB1_DEKBR and A0A3F2Y878_DEKBR) or A0A3F2Y878_DEKBR

19. ketol-acid reductoisomerase (2-aceto-2-hydroxybutanoate), EC 1.1.1.86
   (S)-2-acetyl-2-hydroxybutanoate + H+ + NADPH => (2R,3R)-2,3-dihydroxy-3-methylpentanoate + NADP(+)  (mitochondrion)
   Genes: A0A3F2Y1I7_DEKBR

20. dihydroxy-acid dehydratase (2,3-dihydroxy-3-methylpentanoate), EC 4.2.1.9
   (2R,3R)-2,3-dihydroxy-3-methylpentanoate => (S)-3-methyl-2-oxopentanoate + H2O  (mitochondrion)
   Genes: Dekkera_bruxellensis@Seq_4064

21. acetolactate synthase, EC 2.2.1.6
   H+ + 2 pyruvate => 2-acetyllactic acid + carbon dioxide  (mitochondrion)
   Genes: (A0A3F2XZB1_DEKBR and A0A3F2Y878_DEKBR) or A0A3F2Y878_DEKBR

22. acetohydroxy acid isomeroreductase, EC 1.1.1.86
   2-acetyllactic acid + H+ + NADPH => (R)-2,3-dihydroxy-3-methylbutanoate + NADP(+)  (mitochondrion)
   Genes: A0A3F2Y1I7_DEKBR

23. dihydroxy-acid dehydratase (2,3-dihydroxy-3-methylbutanoate), EC 4.2.1.9
   (R)-2,3-dihydroxy-3-methylbutanoate => 3-methyl-2-oxobutanoate + H2O  (mitochondrion)
   Genes: Dekkera_bruxellensis@Seq_4064

24. 3-isopropylmalate dehydratase, EC 4.2.1.33
   (2R,3S)-3-isopropylmalate <=> 2-isopropylmaleic acid + H2O  (cytoplasm)
   Genes: A0A3F2Y248_DEKBR

25. 2-isopropylmalate hydratase, EC 4.2.1.33
   2-isopropylmaleic acid + H2O <=> 2-isopropylmalate  (cytoplasm)
   Genes: A0A3F2Y248_DEKBR

26. 3-isopropylmalate dehydrogenase, EC 1.1.1.85
   (2R,3S)-3-isopropylmalate + NAD => (2S)-2-isopropyl-3-oxosuccinate + H+ + NADH  (cytoplasm)
   Genes: A0A3F2XX05_DEKBR

27. 2-oxo-4-methyl-3-carboxypentanoate decarboxylation, EC 2.6.1.42
   (2S)-2-isopropyl-3-oxosuccinate + H+ => 4-methyl-2-oxopentanoate + carbon dioxide  (cytoplasm)
   Genes: A0A3F2Y400_DEKBR

28. leucine transaminase, EC 2.6.1.42
   2-oxoglutarate + L-leucine <=> 4-methyl-2-oxopentanoate + L-glutamate  (cytoplasm)
   Genes: A0A3F2Y400_DEKBR

29. 2-aminoadipate transaminase, EC 2.6.1.39, 2.6.1.57, 2.6.1.7
   2-oxoadipic acid + L-glutamate <=> 2-oxoglutarate + L-2-aminoadipate  (cytoplasm)
   Genes: A0A3F2Y4N4_DEKBR or Dekkera_bruxellensis@Seq_4663 or A0A3F2YAC1_DEKBR

30. aspartate transaminase, EC 2.6.1.1
   2-oxoglutarate + L-aspartate <=> L-glutamate + oxaloacetate  (cytoplasm)
   Genes: A0A3F2Y338_DEKBR or A0A3F2XY64_DEKBR

31. isoleucine transaminase, EC 2.6.1.42
   2-oxoglutarate + L-isoleucine <=> (S)-3-methyl-2-oxopentanoate + L-glutamate  (cytoplasm)
   Genes: A0A3F2Y400_DEKBR

32. phenylalanine transaminase, EC 2.6.1.39, 2.6.1.57
   2-oxoglutarate + L-phenylalanine <=> keto-phenylpyruvate + L-glutamate  (cytoplasm)
   Genes: Dekkera_bruxellensis@Seq_4663

33. tyrosine transaminase, EC 2.6.1.39, 2.6.1.57
   3-(4-hydroxyphenyl)pyruvate + L-glutamate <=> 2-oxoglutarate + L-tyrosine  (cytoplasm)
   Genes: Dekkera_bruxellensis@Seq_4663

34. L-erythro-4-hydroxyglutamate:2-oxoglutarate aminotransferase, EC 2.6.1.1
   2-oxoglutarate + erythro-4-hydroxy-L-glutamic acid => 4-hydroxy-2-oxoglutarate + L-glutamate  (cytoplasm)
   Genes: A0A3F2Y338_DEKBR

35. valine transaminase, EC 2.6.1.42
   2-oxoglutarate + L-valine <=> 3-methyl-2-oxobutanoate + L-glutamate  (cytoplasm)
   Genes: A0A3F2Y400_DEKBR

36. 2-isopropylmalate synthase, EC 2.3.3.13
   3-methyl-2-oxobutanoate + acetyl-CoA + H2O => 2-isopropylmalate + coenzyme A + H+  (cytoplasm)
   Genes: A0A3F2Y4B0_DEKBR or A0A3F2Y743_DEKBR

37. tryptophan transaminase, EC 2.6.1.39, 2.6.1.57
   2-oxoglutarate + L-tryptophan => indole-3-pyruvate + L-glutamate  (cytoplasm)
   Genes: Dekkera_bruxellensis@Seq_4663

38. aspartate kinase, EC 2.7.2.4
   ATP + L-aspartate => 4-phospho-L-aspartate + ADP  (cytoplasm)
   Genes: A0A3F2YA09_DEKBR

39. aspartate-semialdehyde dehydrogenase, EC 1.2.1.11
   4-phospho-L-aspartate + H+ + NADPH => L-aspartate 4-semialdehyde + NADP(+) + phosphate  (cytoplasm)
   Genes: A0A3F2Y4C8_DEKBR

40. isocitrate dehydrogenase (NADP), EC 1.1.1.42
   isocitrate + NADP(+) => 2-oxoglutarate + carbon dioxide + NADPH  (cytoplasm)
   Genes: A0A3F2Y9Z0_DEKBR or A0A3F2Y1S0_DEKBR

41. citrate synthase, EC 2.3.3.1
   acetyl-CoA + H2O + oxaloacetate => citrate + coenzyme A + H+  (mitochondrion)
   Genes: A0A3F2Y8C1_DEKBR

42. citrate to cis-aconitate(3-), EC 4.2.1.3
   citrate <=> cis-aconitate + H2O  (mitochondrion)
   Genes: A0A3F2Y5B3_DEKBR or A0A3F2XZP1_DEKBR

43. cis-aconitate(3-) to isocitrate, EC 4.2.1.3
   cis-aconitate + H2O <=> isocitrate  (mitochondrion)
   Genes: A0A3F2Y5B3_DEKBR or A0A3F2XZP1_DEKBR

44. isocitrate dehydrogenase (NAD+), EC 1.1.1.41
   isocitrate + NAD => 2-oxoglutarate + carbon dioxide + NADH  (mitochondrion)
   Genes: A0A3F2Y601_DEKBR and A0A3F2XX50_DEKBR

45. citrate to cis-aconitate(3-), cytoplasmic, EC 4.2.1.3
   citrate <=> cis-aconitate + H2O  (cytoplasm)
   Genes: A0A3F2Y5B3_DEKBR or A0A3F2XZP1_DEKBR

46. cis-aconitate(3-) to isocitrate, EC 4.2.1.3
   cis-aconitate + H2O <=> isocitrate  (cytoplasm)
   Genes: A0A3F2Y5B3_DEKBR or A0A3F2XZP1_DEKBR

47. homocitrate synthase, EC 2.3.3.14
   2-oxoglutarate + acetyl-CoA + H2O => coenzyme A + H+ + homocitrate  (nucleus)
   Genes: A0A3F2XX03_DEKBR or A0A3F2Y8A6_DEKBR

48. isocitrate dehydrogenase (NADP+), peroxisomal, EC 1.1.1.42
   isocitrate + NADP(+) => 2-oxoglutarate + carbon dioxide + NADPH  (peroxisome)
   Genes: A0A3F2Y9Z0_DEKBR or A0A3F2Y1S0_DEKBR

49. aspartate transaminase, EC 2.6.1.1
   2-oxoglutarate + L-aspartate <=> L-glutamate + oxaloacetate  (peroxisome)
   Genes: A0A3F2Y338_DEKBR

50. tyrosine transaminase, EC 2.6.1.1
   3-(4-hydroxyphenyl)pyruvate + L-glutamate => 2-oxoglutarate + L-tyrosine  (peroxisome)
   Genes: A0A3F2Y338_DEKBR

51. L-erythro-4-hydroxyglutamate:2-oxoglutarate aminotransferase, EC 2.6.1.1
   2-oxoglutarate + erythro-4-hydroxy-L-glutamic acid => 4-hydroxy-2-oxoglutarate + L-glutamate  (peroxisome)
   Genes: A0A3F2Y338_DEKBR

52. citrate synthase, peroxisomal, EC 2.3.3.16
   acetyl-CoA + H2O + oxaloacetate => citrate + coenzyme A + H+  (peroxisome)
   Genes: A0A3F2Y8C1_DEKBR

Subsystem: 2-Oxocarboxylic acid metabolism